Pathway: Chloroalkane and chloroalkene degradation - Kineococcus radiotolerans
KEGG pathway kra00625
Organism: Kineococcus radiotolerans (Prokaryotes > Bacteria > Actinomycetota > Kineococcus)
Genes are placed on KEGG's reference pathway by orthology. The organism may not use every step.
Class: Metabolism > Xenobiotics biodegradation and metabolism

[Reactions]
* Formaldehyde => Formate. Formaldehyde + NAD+ + H2O <=> Formate + NADH + H+ (R00604, EC 1.2.1.46). Catalysed by glutathione-independent formaldehyde dehydrogenase: Krad_1474, Krad_3959.
* Chloroacetaldehyde => Chloroacetic acid. Chloroacetaldehyde + NAD+ + H2O <=> Chloroacetic acid + NADH + H+ (R05286, EC 1.2.1.3). Catalysed by aldehyde dehydrogenase (NAD+): Krad_3928.
* trans-3-Chloro-2-propene-1-ol => trans-3-Chloroallyl aldehyde. trans-3-Chloro-2-propene-1-ol + NAD+ <=> trans-3-Chloroallyl aldehyde + NADH + H+ (R05233, EC 1.1.1.1). Catalysed by S-(hydroxymethyl)glutathione dehydrogenase / alcohol dehydrogenase: Krad_1793, Krad_2224; alcohol dehydrogenase, propanol-preferring: Krad_2470, Krad_4297.
* trans-3-Chloroallyl aldehyde => trans-3-Chloroacrylic acid. trans-3-Chloroallyl aldehyde + H2O <=> trans-3-Chloroacrylic acid + 2 H+ (R05237, EC 1.2.1.3). Catalysed by aldehyde dehydrogenase (NAD+): Krad_3928.
* cis-3-Chloro-2-propene-1-ol => cis-3-Chloroallyl aldehyde. cis-3-Chloro-2-propene-1-ol + NAD+ <=> cis-3-Chloroallyl aldehyde + NADH + H+ (R05234, EC 1.1.1.1). Catalysed by S-(hydroxymethyl)glutathione dehydrogenase / alcohol dehydrogenase: Krad_1793, Krad_2224; alcohol dehydrogenase, propanol-preferring: Krad_2470, Krad_4297.
* cis-3-Chloroallyl aldehyde => cis-3-Chloroacrylic acid. cis-3-Chloroallyl aldehyde + H2O <=> cis-3-Chloroacrylic acid + 2 H+ (R05238, EC 1.2.1.3). Catalysed by aldehyde dehydrogenase (NAD+): Krad_3928.
